One subsystem of KBase model GCF_000172995.2, a genome-scale metabolic model of Halogeometricum borinquense DSM 11551: 19 reactions and 16 genes.
The model file names no subsystems; reactions are grouped by the subsystem or pathway that their identifiers have in BiGG, VMH, KEGG or MetaCyc, so a group may be only a fragment of its pathway.

1. ATP:shikimate 3-phosphotransferase, EC 2.7.1.71
   ATP + Shikimate <=> ADP + H+ + 3-phosphoshikimate  (cytosol)
   Genes: HBOR_RS09190
   KEGG R02412

2. Phosphoenolpyruvate:3-phosphoshikimate 5-O-(1-carboxyvinyl)-transferase, EC 2.5.1.19
   Phosphoenolpyruvate + 3-phosphoshikimate <=> Phosphate + 5-O--1-Carboxyvinyl-3-phosphoshikimate  (cytosol)
   Genes: aroA
   KEGG R03460

3. 5-O-(1-Carboxyvinyl)-3-phosphoshikimate phosphate-lyase (chorismate-forming), EC 4.2.3.5
   5-O--1-Carboxyvinyl-3-phosphoshikimate => Phosphate + Chorismate  (cytosol)
   Genes: aroC
   KEGG R01714

4. Chorismate pyruvate-lyase (amino-accepting), EC 4.1.3.27
   L-Glutamine + Chorismate => Pyruvate + L-Glutamate + H+ + Anthranilate  (cytosol)
   Genes: trpE and trpG
   KEGG R00986

5. N-(5-Phospho-D-ribosyl)anthranilate:pyrophosphate phosphoribosyl-transferase, EC 2.4.2.18
   Anthranilate + PRPP => PPi + H+ + N-5-phosphoribosyl-anthranilate  (cytosol)
   Genes: trpD
   KEGG R01073

6. N-(5-Phospho-beta-D-ribosyl)anthranilate ketol-isomerase, EC 5.3.1.24
   N-5-phosphoribosyl-anthranilate <=> 1-(2-carboxyphenylamino)-1-deoxyribulose 5-phosphate  (cytosol)
   Genes: HBOR_RS05205
   KEGG R03509

7. 1-(2-Carboxyphenylamino)-1-deoxy-D-ribulose-5-phosphate carboxy-lyase(cyclizing), EC 4.1.1.48
   H+ + 1-(2-carboxyphenylamino)-1-deoxyribulose 5-phosphate => H2O + CO2 + Indoleglycerol phosphate  (cytosol)
   Genes: trpC
   KEGG R03508

8. (1S,2R)-1-C-(indol-3-yl)glycerol 3-phosphate D-glyceraldehyde-3-phosphate-lyase, EC 4.1.2.8, 4.2.1.20
   Indoleglycerol phosphate <=> Glyceraldehyde3-phosphate + indol  (cytosol)
   Genes: trpB and trpA
   KEGG R02340

9. L-serine hydro-lyase (adding indole; L-tryptophan-forming), EC 4.2.1.122, 4.2.1.20
   L-Serine + indol => H2O + L-Tryptophan  (cytosol)
   Genes: trpB and trpA
   KEGG R00674

10. chorismate pyruvate-lyase (amino-accepting; anthranilate-forming), EC 4.1.3.27
   NH3 + Chorismate => H2O + Pyruvate + H+ + Anthranilate  (cytosol)
   Genes: trpE and trpG
   KEGG R00985

11. Chorismate pyruvatemutase, EC 5.4.99.5
   Chorismate => Prephenate  (cytosol)
   KEGG R01715

12. Prephenate:NAD+ oxidoreductase(decarboxylating), EC 1.3.1.12
   NAD + Prephenate => NADH + CO2 + p-hydroxyphenylpyruvate  (cytosol)
   Genes: HBOR_RS09215
   KEGG R01728

13. Prephenate:NADP+ oxidoreductase(decarboxylating), EC 1.3.1.13
   NADP + Prephenate => NADPH + CO2 + p-hydroxyphenylpyruvate  (cytosol)
   Genes: HBOR_RS09215
   KEGG R01730

14. prephenate hydro-lyase (decarboxylating; phenylpyruvate-forming), EC 4.2.1.51, 4.2.1.91
   H+ + Prephenate => H2O + CO2 + Phenylpyruvate  (cytosol)
   Genes: pheA
   KEGG R01373

15. L-arogenate:2-oxoglutarate aminotransferase, EC 2.6.1.57, 2.6.1.78
   Oxaloacetate + Pretyrosine <=> L-Aspartate + Prephenate  (cytosol)
   Genes: hisC
   KEGG R01731

16. Shikimate:NADP+ 3-oxidoreductase, EC 1.1.1.25, 1.1.1.282
   NADP + Shikimate <=> NADPH + H+ + 3-Dehydroshikimate  (cytosol)
   Genes: HBOR_RS12090
   KEGG R02413

17. Phosphoenolpyruvate:D-erythrose-4-phosphate C-(1-carboxyvinyl)transferase (phosphate hydrolysing, 2-carboxy-2-oxoethyl-forming), EC 2.5.1.54, 4.1.2.15
   H2O + Phosphoenolpyruvate + D-Erythrose4-phosphate => Phosphate + DAHP  (cytosol)
   KEGG R01826

18. 2-Dehydro-3-deoxy-D-arabino-heptonate 7-phosphate phosphate-lyase (cyclyzing), EC 4.2.3.4
   DAHP => Phosphate + 5-Dehydroquinate  (cytosol)
   Genes: HBOR_RS11715
   KEGG R03083

19. 3-Dehydroquinate hydro-lyase, EC 4.2.1.10
   5-Dehydroquinate => H2O + 3-Dehydroshikimate  (cytosol)
   Genes: HBOR_RS11705
   KEGG R03084

Genes: trpB, trpA, HBOR_RS09190, HBOR_RS09215, HBOR_RS11715, trpE, trpG, HBOR_RS12090, pheA, aroC, hisC, HBOR_RS05205, trpD, aroA, HBOR_RS11705, trpC

Subsystem: Phenylalanine, tyrosine and tryptophan biosynthesis